One subsystem of EMBL GEMs Streptomyces rimosus subsp rimosus NRRL ISP 5260, a genome-scale metabolic model of Streptomyces rimosus subsp rimosus NRRL ISP 5260: 4 reactions and 7 genes.
The model file names no subsystems; reactions are grouped by the subsystem or pathway that their identifiers have in BiGG, VMH, KEGG or MetaCyc, so a group may be only a fragment of its pathway.

1. Aldehyde dehydrogenase  formaldehyde  NAD, EC 1.2.1.46
   Formaldehyde + H2O + Nicotinamide adenine dinucleotide => Formate + 2 H+ + Nicotinamide adenine dinucleotide - reduced  (cytosol)
   Genes: WP_003981985.1 or WP_003984334.1 or WP_003984640.1 or WP_003984905.1 or WP_003985547.1

2. BMNMSHS
   Mycothiol (reduced) + Bimane => 2 H+ + Bimane conjugated mycothiol (mtb)  (cytosol)

3. Cys-1D-myo-inositol 2-deoxy-D-glucopyranoside synthase
   ATP + L-Cysteine + 1D-myo-inositol 2-deoxy-D-glucopyranoside => AMP + 2 H+ + Diphosphate + Cys-1D-myo-inositol 2-deoxy-D-glucopyranoside  (cytosol)
   Genes: WP_003986299.1

4. Formyl coa hydrolase, EC 3.1.2.10
   Formyl-CoA + H2O => Coenzyme A + Formate + H+  (cytosol)
   Genes: WP_003981700.1

Genes: WP_003981985.1, WP_003984334.1, WP_003984640.1, WP_003984905.1, WP_003985547.1, WP_003986299.1, WP_003981700.1

Subsystem: Redox Metabolism